2529382.3 (emmamglass/ProbioticsAndWomensHealth): Phenylalanine metabolism
Organism: Enterobacter quasihormaechei
25 reactions and 42 genes.
The model file names no subsystems; reactions are grouped by the subsystem or pathway that their identifiers have in BiGG, VMH, KEGG or MetaCyc, so a group may be only a fragment of its pathway.
Identifiers like rlb:RLEG3_01750 are KEGG genes, often of other species, which seem to stand in for this genome's matching genes.

- Hippurate + H2O <=> Glycine + Benzoate in the cytosol. N-Benzoylglycine amidohydrolase (EC 3.5.1.32), encoded by rlb:RLEG3_01750 or eclx:LI66_17905.
- (E)-Cinnamate + NADH + O2 + H+ => cis-3-(3-Carboxyethenyl)-3,5-cyclohexadiene-1,2-diol + NAD in the cytosol. trans-Cinnamate,NADH:oxygen oxidoreductase (2,3-hydroxylating) (EC 1.14.12.19), encoded by ypac:CEW88_21390 or ebg:FAI37_10680 or bub:BW23_5507.
- (3S)-3-Hydroxyadipyl-CoA <=> 5-Carboxy-2-pentenoyl-CoA + H2O in the cytosol. 2,3-Dehydroadipyl-Coa Hydratase (EC 4.2.1.17), encoded by dex:HWD60_13890 or ecly:LI62_17105 or ecli:ECNIH5_21030 or eclo:ENC_11660.
- CoA + (5Z)-7-carboxy-3-oxohept-5-enoyl-CoA <=> Acetyl-CoA + 5-Carboxy-2-pentenoyl-CoA in the cytosol. 3-oxo-5,6-dehydrosuberyl-CoA thiolase (EC 2.3.1.16), encoded by ecln:ECNIH4_12390 or eclz:LI64_10435.
- Acetyl-CoA + Succinyl-CoA <=> 3-Oxoadipyl-CoA + CoA in the cytosol. Succinyl-CoA:acetyl-CoA C-acyltransferase (EC 2.3.1.-, 2.3.1.16, 2.3.1.174), encoded by eclz:LI64_15045 or ecle:ECNIH2_22515 or eclz:LI64_10435.
- NAD + (3S)-3-Hydroxyadipyl-CoA <=> NADH + H+ + 3-Oxoadipyl-CoA in the cytosol. 3-Hydroxyadipyl-Coa Dehydrogenase (EC 1.1.1.157, 1.1.1.35), encoded by ecly:LI62_17105 or ecli:ECNIH5_21030 or ecle:ECNIH2_10950.
- NAD + CoA + Acetaldehyde <=> NADH + Acetyl-CoA + H+ in the cytosol. Acetaldehyde Dehydrogenase (Acetylating) (EC 1.2.1.10), encoded by ecli:ECNIH5_11930.
- L-Glutamate + Phenylpyruvate <=> 2-Oxoglutarate + L-Phenylalanine in the cytosol. Phenylalanine Transaminase (EC 2.6.1.1, 2.6.1.5, 2.6.1.57), encoded by eclx:LI66_14415 or sera:Ser39006_015045 or ecli:ECNIH5_01750 or ecle:ECNIH2_08510.
- O2 + L-Phenylalanine => H2O + CO2 + 2-Phenylacetamide in the cytosol. L-Phenylalanine:Oxygen Oxidoreductase (Decarboxylating) (EC 1.11.1.21, 1.11.1.7, 1.13.12.9), encoded by ecly:LI62_24210.
- 2-Phenylacetamide + H2O + H+ <=> PACT + NH3 in the cytosol. 2-phenylacetamide amidohydrolase (EC 3.5.1.4), encoded by lagg:B0E33_10030.
- ATP + CoA + PACT => PPi + AMP + 2 H+ + Phenylacetyl-CoA in the cytosol. Phenylacetate-Coa Ligase (EC 6.2.1.30), encoded by dwd:DSCW_47150 or dba:Dbac_1405 or dov:DSCO28_35770 or eclz:LI64_10440 or dalk:DSCA_28400.
- Phenylacetyl-CoA + NADPH + O2 + H+ => 2-(1,2-Epoxy-1,2-dihydrophenyl)acetyl-CoA + H2O + NADP in the cytosol. Phenylacetyl-Coa:Oxygen Oxidoreductase (1,2-Epoxidizing) (EC 1.14.13.149), encoded by sls:SLINC_7616 or pob:LPB03_08155 or eclz:LI64_10390 or ecle:ECNIH2_10925 or enc:ECL_02152 or eclx:LI66_10260 or eclz:LI64_10410.
- H2O + Phenylacetyl-CoA => 2-phenylacetate + CoA + H+ in the cytosol. R09840 (EC 3.1.2.-), encoded by ecle:ECNIH2_10955.
- H2O + 2 Chinone + Phenylacetyl-CoA <=> Phenylglyoxylyl-CoA + 2 Quinol in the cytosol. phenylacetyl-CoA:quinone oxidoreductase (EC 1.17.5.1), encoded by tmz:Tmz1t_0200.
- H2O + Phenylglyoxylyl-CoA => CoA + H+ + Benzoylformate in the cytosol. phenylglyoxylyl-CoA hydrolase (EC 3.1.2.25), encoded by tmz:Tmz1t_0200.
- H2O + NAD + alpha-Tolualdehyde <=> NADH + H+ + PACT in the cytosol. Aldehyde Dehydrogenase (Phenylacetaldehyde, Nad) (EC 1.2.1.39, 1.2.1.5), encoded by ecli:ECNIH5_11750.
- L-Phenylalanine + H+ => Phenethylamine + CO2 in the cytosol. L-Phenylalanine Carboxy-Lyase (Phenylethylamine-Forming) (EC 4.1.1.28, 4.1.1.53), encoded by mag:amb2852.
- Phenethylamine + H2O + O2 => alpha-Tolualdehyde + NH3 + H2O2 in the cytosol. Aminephen-Rxn.P (EC 1.4.3.21, 1.4.3.4, 1.4.3.6), encoded by ecle:ECNIH2_10890.
- Caffeoyl-CoA + S-Adenosyl-L-methionine <=> Feruloyl-CoA + S-Adenosyl-homocysteine + H+ in the cytosol. Caffeoyl-CoA O-methyltransferase (EC 2.1.1.104), encoded by rrs:RoseRS_2965.
- 2-Oxepin-2(3H)-ylideneacetyl-CoA + H2O <=> (5Z)-3,8-dioxooct-5-enoyl-CoA in the cytosol. 2-oxepin-2(3H)-ylideneacetyl-CoA hydrolyase (EC 3.3.2.12, 3.7.1.16), encoded by eclz:LI64_10385.
- (5Z)-3,8-dioxooct-5-enoyl-CoA + H2O + NADP <=> (5Z)-7-carboxy-3-oxohept-5-enoyl-CoA + NADPH + 2 H+ in the cytosol. 3-Oxo-5,6-Dehydrosuberyl-Coa Semialdehyde:Nadp+ Oxidoreductase (EC 1.17.1.7, 1.2.1.91), encoded by eclz:LI64_10385.
- Oxopent-4-enoate + H2O <=> 4-Hydroxy-2-oxovalerate in the cytosol. 2-oxopent-4-enoate hydratase (EC 4.2.1.80), encoded by ebw:BWG_0239.
- 2-Oxepin-2(3H)-ylideneacetyl-CoA => 2-(1,2-Epoxy-1,2-dihydrophenyl)acetyl-CoA in the cytosol. 2-(1,2-Epoxy-1,2-Dihydrophenyl)Acetyl-Coa Isomerase (EC 5.3.3.18), encoded by ecln:ECNIH4_12390.
- NADH + H+ + (E)-Cinnamate <=> Phenylpropanoate + NAD in the cytosol. Phenylpropanoate:NAD+ delta2-oxidoreductase (EC 1.3.1.31), encoded by tep:TepRe1_1798.
- Phenylpropanoate + NADH + O2 + H+ => cis-3-(3-carboxyethyl)-3,5-cyclohexadiene-1,2-diol + NAD in the cytosol. 3-phenylpropanoate,NADH:oxygen oxidoreductase (2,3-hydroxylating) (EC 1.14.12.19), encoded by ypac:CEW88_21390 or ebg:FAI37_10680 or bub:BW23_5507.